Path2Models BMID000000141971: Biosynthesis of vancomycin group antibiotics
Organism: Clostridium ljungdahlii (strain ATCC 55383 / DSM 13528 / PETC)
1 reaction and 3 genes.
The model assigns no subsystems; reactions are grouped by the KEGG pathway of their KEGG reaction, so a group may be only a fragment of its pathway. Arrows are two-way because the pipeline did not curate directions.

reaction | equation | compartment | EC | gene rule | PMID
MNXR5009_i: dTDPglucose 4,6-hydro-lyase | H2O + dTDP-4-dehydro-6-deoxy-alpha-D-glucose ⇌ dTDP-alpha-D-glucose | intracellular | 4.2.1.46 | CLJU_c05320 or MetaCyc_GHMO_532_MONOMER or MetaCyc_GHMO_555_MONOMER | -

Genes: CLJU_c05320, MetaCyc_GHMO_532_MONOMER, MetaCyc_GHMO_555_MONOMER